Organism: Chlamydomonas reinhardtii
Source: MapMan bin assignment (PLAZA 5.0)

Genes assigned to this bin (1):
- CHLRE_03g196400v5 (uncharacterized protein)

MapMan bin: Chromatin organisation > post-translational histone modification > histone acetylation > NuA4 histone acetyltransferase complex > Piccolo module > component EPL1
Identifier: 12.3.1.1.1.1
Parent bin: Chromatin organisation > post-translational histone modification > histone acetylation > NuA4 histone acetyltransferase complex > Piccolo module
